UDP-N-acetyl-alpha-D-glucosamine biosynthesis in Streptomyces laurentii

Class: Nucleotide-sugar biosynthesis. Proteins placed by automatic annotation (unreviewed entries).

Sub-pathway: UDP-N-acetyl-alpha-D-glucosamine from N-acetyl-alpha-D-glucosamine 1-phosphate
Step 1 of 1: UDP-N-acetylglucosamine diphosphorylase (EC 2.7.7.23); glucosamine-1-phosphate N-acetyltransferase (EC 2.3.1.157). Genes: glmU (SLA_2896, A0A161JHI3)
  N-acetyl-alpha-D-glucosamine 1-phosphate + UTP + H(+) = UDP-N-acetyl-alpha-D-glucosamine + diphosphate [RHEA:13509]
  alpha-D-glucosamine 1-phosphate + acetyl-CoA = N-acetyl-alpha-D-glucosamine 1-phosphate + CoA + H(+) [RHEA:13725]
